A KEGG organism pathway
Organism: Pseudonocardia alni (Prokaryotes > Bacteria > Actinomycetota > Pseudonocardia)
Derived from the reference map by orthology, which does not show that the pathway is active here.
Only part of this genome's gene assignments is listed here.

Reactions
- Chloroacetic acid => Glycolate. Chloroacetic acid + H2O <=> Glycolate + Hydrochloric acid (R05287, EC 3.8.1.2). Catalysed by 2-haloacid dehalogenase: PaSha_26370.
- 4-Chlorocatechol => 3-Chloro-cis,cis-muconate. 4-Chlorocatechol + Oxygen <=> 3-Chloro-cis,cis-muconate (R04258, EC 1.13.11.1). Catalysed by catechol 1,2-dioxygenase: PaSha_18700.
- Tetrachlorocatechol => Tetrachloro-cis,cis-muconate. Tetrachlorocatechol + Oxygen <=> Tetrachloro-cis,cis-muconate (R09134, EC 1.13.11.1). Catalysed by catechol 1,2-dioxygenase: PaSha_18700.

This pathway is Chlorocyclohexane and chlorobenzene degradation - Pseudonocardia alni.
KEGG pathway palq00361
Class: Metabolism > Xenobiotics biodegradation and metabolism
